# Glycerolipid metabolism - Brevundimonas fontaquae
KEGG pathway bfq00561
Organism: Brevundimonas fontaquae (Prokaryotes > Bacteria > Alphaproteobacteria > Brevundimonas)
Projected from a reference pathway through KEGG orthologs, so not all of it need apply to this organism.
Only part of this genome's gene assignments is listed here.
Class: Metabolism > Lipid metabolism

## Reactions
  UDP-glucose => UDP-6-sulfoquinovose. UDP-glucose + Sulfite <=> UDP-6-sulfoquinovose + H2O (R05775, EC 3.13.1.1). Catalysed by UDP-sulfoquinovose synthase: JX001_04770.
  Glycerol => sn-Glycerol 3-phosphate. ATP + Glycerol <=> ADP + sn-Glycerol 3-phosphate (R00847, EC 2.7.1.30). Catalysed by glycerol kinase: glpK (JX001_02215).
  Acyl phosphate + sn-Glycerol 3-phosphate => 1-Acyl-sn-glycerol 3-phosphate. Acyl phosphate + sn-Glycerol 3-phosphate <=> 1-Acyl-sn-glycerol 3-phosphate + Orthophosphate (R12241, EC 2.3.1.275). Catalysed by acyl phosphate:glycerol-3-phosphate acyltransferase: plsY (JX001_09000).
  Digalactosyl-diacylglycerol => 1,2-Diacyl-3-beta-D-galactosyl-sn-glycerol. Digalactosyl-diacylglycerol + H2O <=> 1,2-Diacyl-3-beta-D-galactosyl-sn-glycerol + D-Galactose (R04470, EC 3.2.1.22). Catalysed by alpha-galactosidase: JX001_14355.
  D-Glycerate => 3-Phospho-D-glycerate. ATP + D-Glycerate <=> ADP + 3-Phospho-D-glycerate (R01514, EC 2.7.1.31). Catalysed by D-glycerate 3-kinase: JX001_02025.
  D-Glycerate => 2-Phospho-D-glycerate. D-Glycerate + ATP <=> 2-Phospho-D-glycerate + ADP (R08572, EC 2.7.1.165). Catalysed by glycerate 2-kinase: JX001_02830.
  Acyl-[acyl-carrier protein] => Acyl phosphate. Acyl-[acyl-carrier protein] + Orthophosphate <=> Acyl phosphate + Acyl-carrier protein (R12240, EC 2.3.1.274). Catalysed by phosphate acyltransferase: plsX (JX001_10050).
